Glycosylphosphatidylinositol-anchor biosynthesis in Setaria viridis

Class: Glycolipid biosynthesis. Proteins placed by automatic annotation (unreviewed entries).

Other members. Genes: SEVIR_9G017100v2 (A0A4U6SPN5), SEVIR_9G559400v2 (A0A4U6TD08), SEVIR_7G284700v2 (A0A4U6TVE5), SEVIR_5G059600v2 (A0A4U6UDH3), SEVIR_5G113700v2 (A0A4U6UFI1), SEVIR_5G425900v2 (A0A4U6URN5), SEVIR_4G043500v2 (A0A4U6UWC8), SEVIR_3G015600v2 (A0A4U6V6L3), SEVIR_3G376000v2 (A0A4U6VHP5), SEVIR_3G392000v2 (A0A4U6VIC2), SEVIR_2G107600v2 (A0A4U6VNW1), SEVIR_2G135200v2 (A0A4U6VVB0), SEVIR_1G214300v2 (A0A4U6WB49), SEVIR_1G243700v2 (A0A4U6WE42), SEVIR_1G283200v2 (A0A4U6WQ65), SEVIR_1G348200v2 (A0A4U6WS10)
